Organism: Leadbetterella byssophila DSM 17132, genome GCF_000166395.1 (Bacteroidota); 12 of 14 orthologous groups of one pathway present.

- GlnS, Glutamyl-tRNA synthetase (COG0008; EC 6.1.1.17): LBYS_RS02390 (WP_013407307.1, 499 aa), LBYS_RS08225 (WP_013408407.1, 552 aa)
- HemA, Glutamyl-tRNA reductase (COG0373; EC 1.2.1.70): LBYS_RS13715 (WP_013409444.1, 419 aa)
- HemL, Glutamate-1-semialdehyde aminotransferase (COG0001; EC 5.4.3.8): LBYS_RS02765 (WP_013407375.1, 430 aa)
- HemB, Delta-aminolevulinic acid dehydratase (porphobilinogen synthase) (COG0113; EC 4.2.1.24): LBYS_RS09720 (WP_013408705.1, 325 aa)
- HemC, Porphobilinogen deaminase (COG0181; EC 2.5.1.61): LBYS_RS03685 (WP_013407556.1, 300 aa)
- HemD, Uroporphyrinogen-III synthase (COG1587; EC 4.2.1.75): LBYS_RS08590 (WP_013408482.1, 257 aa)
- HemE, Uroporphyrinogen-III decarboxylase (COG0407; EC 4.1.1.37): LBYS_RS13685 (WP_013409438.1, 339 aa)
- HemF, Coproporphyrinogen III oxidase, oxygen-dependent (COG0408; EC 1.3.3.3): LBYS_RS03625 (WP_013407545.1, 304 aa)
- HemN, Coproporphyrinogen III oxidase, SAM-dependent (COG0635; EC 1.3.98.3): LBYS_RS04205 (WP_013407648.1, 376 aa), LBYS_RS06550 (WP_013408088.1, 442 aa)
- HemJ, Protoporphyrinogen oxidase HemJ (COG1981; EC 1.3.99.-): LBYS_RS06350 (WP_013408049.1, 182 aa)
- HemH, Protoheme ferro-lyase (ferrochelatase) (COG0276; EC 4.99.1.1): LBYS_RS10010 (WP_013408756.1, 344 aa)
- CysG2, Siroheme synthase (precorrin-2 oxidase/ferrochelatase domain) (COG1648; EC 1.3.1.76): LBYS_RS08915 (WP_013408548.1, 195 aa)
Not found in this genome: FldA (COG0716), HemY (COG1232)

Pathway or system: Heme biosynthesis.
